# HAX1
Organism: Homo sapiens

Predicted complexes listed under this subunit:
- HAX1, CLPB [hu.MAP2]
- HAX1, DPP6, CLPB [hu.MAP]